Organism: Mus musculus
Source: Rat Genome Database disease ontology annotations
Evidence codes: ISO sequence orthology

Genes annotated directly (1):
- Ap3d1 (adaptor-related protein complex 3, delta 1 subunit): ISO from OMIM; ISO from ClinVar PMID:17576681

Disease: Hermansky-Pudlak syndrome 10
A Hermansky-Pudlak syndrome characterized by infantile onset of immunodeficiency, oculocutaneous albinism, and severe neurologic impairment, including severely delayed global development and intractable seizures that has material basis in homozygous mutation in the AP3D1 gene on chromosome 19p13.
Identifier: DOID:0061300
Synonyms: AP3D1-RELATED CONDITION; HPS10
Parent terms: is a Hermansky-Pudlak syndrome
